# Carbon fixation in photosynthetic organisms - Ornithinimicrobium cryptoxanthini
KEGG pathway ocp00710
Organism: Ornithinimicrobium cryptoxanthini (Prokaryotes > Bacteria > Actinomycetota > Ornithinimicrobium)
Projected from a reference pathway through KEGG orthologs, so not all of it need apply to this organism.
Class: Metabolism > Energy metabolism

CAM (Crassulacean acid metabolism), dark (module M00168, complete in this genome)
(1) Phosphoenolpyruvate + CO2 => Oxaloacetate. Orthophosphate + Oxaloacetate <=> H2O + Phosphoenolpyruvate + CO2 (R00345, EC 4.1.1.31). Catalysed by phosphoenolpyruvate carboxylase: ppc (NF557_12400).
(2) Oxaloacetate => (S)-Malate. (S)-Malate + NAD+ <=> Oxaloacetate + NADH + H+ (R00342, EC 1.1.1.37). Catalysed by malate dehydrogenase: NF557_04585.

Reductive pentose phosphate cycle (Calvin cycle) (module M00165, partly present)
(1) CO2 + D-Ribulose 1,5-bisphosphate => 3-Phospho-D-glycerate. Reaction R00024. No gene is listed for this step.
(2) 3-Phospho-D-glycerate => 3-Phospho-D-glyceroyl phosphate. ATP + 3-Phospho-D-glycerate <=> ADP + 3-Phospho-D-glyceroyl phosphate (R01512, EC 2.7.2.3). Catalysed by phosphoglycerate kinase: NF557_09645.
(3) 3-Phospho-D-glyceroyl phosphate => D-Glyceraldehyde 3-phosphate. D-Glyceraldehyde 3-phosphate + Orthophosphate + NAD+ <=> 3-Phospho-D-glyceroyl phosphate + NADH + H+ (R01061, EC 1.2.1.12). Catalysed by glyceraldehyde 3-phosphate dehydrogenase (phosphorylating): gap (NF557_09650).
(4) D-Glyceraldehyde 3-phosphate <=> Glycerone phosphate (R01015, EC 5.3.1.1). Catalysed by triosephosphate isomerase (TIM): tpiA (NF557_09640).
(5) D-Glyceraldehyde 3-phosphate + Glycerone phosphate => D-Fructose 1,6-bisphosphate. D-Fructose 1,6-bisphosphate <=> Glycerone phosphate + D-Glyceraldehyde 3-phosphate (R01068, EC 4.1.2.13). Catalysed by fructose-bisphosphate aldolase, class II: fbaA (NF557_01395).
(6) D-Fructose 1,6-bisphosphate => D-Fructose 6-phosphate. D-Fructose 1,6-bisphosphate + H2O <=> D-Fructose 6-phosphate + Orthophosphate (R00762, EC 3.1.3.11). Catalysed by fructose-1,6-bisphosphatase II: glpX (NF557_03880).
(7) D-Fructose 6-phosphate + D-Glyceraldehyde 3-phosphate <=> D-Erythrose 4-phosphate + D-Xylulose 5-phosphate (R01067, EC 2.2.1.1). Catalysed by transketolase: tkt (NF557_09605).
(8) D-Erythrose 4-phosphate + Glycerone phosphate => Sedoheptulose 1,7-bisphosphate. Sedoheptulose 1,7-bisphosphate <=> Glycerone phosphate + D-Erythrose 4-phosphate (R01829, EC 4.1.2.13). Catalysed by fructose-bisphosphate aldolase, class II: fbaA.
(9) From the product of step 7: D-Erythrose 4-phosphate + D-Fructose 6-phosphate => Sedoheptulose 7-phosphate + D-Glyceraldehyde 3-phosphate. Sedoheptulose 7-phosphate + D-Glyceraldehyde 3-phosphate <=> D-Erythrose 4-phosphate + D-Fructose 6-phosphate (R08575, EC 2.2.1.2). Catalysed by transaldolase: tal (NF557_09610).
(10) From the product of step 8: Sedoheptulose 1,7-bisphosphate => Sedoheptulose 7-phosphate. Reaction R01845. No gene is listed for this step.
(11) Sedoheptulose 7-phosphate + D-Glyceraldehyde 3-phosphate <=> D-Ribose 5-phosphate + D-Xylulose 5-phosphate (R01641, EC 2.2.1.1). Catalysed by transketolase: tkt.
(12) D-Ribose 5-phosphate <=> D-Ribulose 5-phosphate (R01056, EC 5.3.1.6). Catalysed by ribose 5-phosphate isomerase B: NF557_00640, NF557_12625.
(13) From the product of step 11: D-Xylulose 5-phosphate => D-Ribulose 5-phosphate. D-Ribulose 5-phosphate <=> D-Xylulose 5-phosphate (R01529, EC 5.1.3.1). Catalysed by ribulose-phosphate 3-epimerase: rpe (NF557_09840).
(14) D-Ribulose 5-phosphate => D-Ribulose 1,5-bisphosphate. Reaction R01523. No gene is listed for this step.

Further reactions
- Pyruvate => Phosphoenolpyruvate. ATP + Pyruvate + Orthophosphate <=> AMP + Phosphoenolpyruvate + Diphosphate (R00206, EC 2.7.9.1). Catalysed by pyruvate, orthophosphate dikinase: ppdK (NF557_11590).

Modules complete in this genome
- CAM (Crassulacean acid metabolism), dark (M00168)
